DTMP biosynthesis via salvage pathway in Paracoccus shanxieyensis

Class: Pyrimidine metabolism. Proteins placed by automatic annotation (unreviewed entries).

Sub-pathway: dTMP from thymine
Step 1 of 2: thymidine phosphorylase (EC 2.4.2.4); pyrimidine-nucleoside phosphorylase (EC 2.4.2.2). Genes: deoA (GL284_08790, A0A6L6J120)
  thymidine + phosphate = 2-deoxy-alpha-D-ribose 1-phosphate + thymine [RHEA:16037]
